Carbohydrate-active enzymes of one genome, by CAZy family (locus or protein name [GenBank protein]).
Glycoside Hydrolases (GH) in 36 proteins; GlycosylTransferases (GT) in 19 proteins; Carbohydrate Esterases (CE) in 3 proteins; Carbohydrate-Binding Modules (CBM) in 7 proteins

GH1
  AJ81_08155 [AJC74150.1]
GH2
  AJ81_04960 [AJC73665.1]
GH3
  AJ81_05080 [AJC73684.1]
  AJ81_05230 [AJC73707.1]
  AJ81_08050 [AJC74133.1]
  AJ81_10125 [AJC74477.1]
GH4
  AJ81_01665 [AJC73121.1]
  AJ81_02400 [AJC73244.1]
  AJ81_07280 [AJC74024.1]
  AJ81_06630 (fragment) [AJC74797.1]
GH10
  AJ81_08020 [AJC74127.1]
GH13
  AJ81_09420 [AJC74356.1]
GH20
  AJ81_06960 [AJC73967.1]
GH23
  AJ81_01145 [AJC73032.1]
  AJ81_02030 [AJC73182.1]
  AJ81_04115 [AJC73523.1]
GH31
  AJ81_05200 [AJC73705.1]
GH36
  AJ81_07275 [AJC74023.1]
GH38
  AJ81_08140 [AJC74860.1]
  AJ81_05925 [AJC73807.1]
  AJ81_06670 [AJC74799.1]
GH42
  AJ81_08100 [AJC74142.1]
  AJ81_09820 [AJC74425.1]
GH51
  AJ81_03690 [AJC73464.1]
GH53+CBM61
  AJ81_06985 [AJC73971.1]
GH57
  AJ81_03035 [AJC73354.1]
GH67
  AJ81_08105 [AJC74143.1]
GH127
  AJ81_06655 [AJC73924.1]
GH130
  AJ81_05250 [AJC73711.1]
  AJ81_07270 [AJC74022.1]
  AJ81_05985 [AJC73818.1]
GH171
  AJ81_02600 [AJC73275.1]
GH172
  AJ81_06220 [AJC73854.1]
GT2
  AJ81_04880 [AJC73650.1]
  AJ81_06250 [AJC73856.1]
GT4
  AJ81_00250 [AJC72882.1]
  AJ81_05795 [AJC73789.1]
  AJ81_08845 [AJC74262.1]
  AJ81_09080 [AJC74302.1]
  AJ81_09270 [AJC74331.1]
  AJ81_09525 [AJC74374.1]
  AJ81_05910 [AJC73804.1]
  AJ81_08835 [AJC74883.1]
GT5
  AJ81_04545 [AJC73595.1]
GT26
  AJ81_10195 [AJC74483.1]
GT28
  AJ81_00710 [AJC72953.1]
GT51
  AJ81_05290 [AJC73716.1]
GT81
  AJ81_05920 [AJC73806.1]
GT119
  AJ81_06370 [AJC73877.1]
  AJ81_00715 [AJC72954.1]
GT121
  AJ81_10455 [AJC74929.1]
GTnc
  AJ81_08820 [AJC74260.1]
CE7
  AJ81_08055 [AJC74134.1]
CE9
  AJ81_03475 [AJC73428.1]
CE14
  AJ81_07400 [AJC74043.1]
CBM4+GH16+CBM4
  AJ81_10130 [AJC74478.1]
CBM41+CBM48+GH13
  AJ81_09520 [AJC74373.1]
CBM48+GH13
  AJ81_08690 [AJC74247.1]
CBM50
  AJ81_01320 [AJC73063.1]
CBM50+CBM50
  AJ81_10590 [AJC74552.1]

This is Pseudothermotoga hypogea DSM 11164 = NBRC 106472.